A KEGG organism pathway
Organism: Electrophorus electricus (electric eel) (Eukaryotes > Animals > Fishes > Gymnotiformes)
Projected from a reference pathway through KEGG orthologs, so not all of it need apply to this organism.

Reaction sequence 1:
(1) Pyruvate + Thiamin diphosphate => 2-(alpha-Hydroxyethyl)thiamine diphosphate. Pyruvate + Thiamin diphosphate <=> 2-(alpha-Hydroxyethyl)thiamine diphosphate + CO2 (R00014, EC 1.2.4.1). Catalysed by pyruvate dehydrogenase E1 component subunit alpha: pdha1a (113570187); pyruvate dehydrogenase E1 component subunit beta: pdhb (113580601).
(2) 2-(alpha-Hydroxyethyl)thiamine diphosphate + Enzyme N6-(lipoyl)lysine <=> [Dihydrolipoyllysine-residue acetyltransferase] S-acetyldihydrolipoyllysine + Thiamin diphosphate (R03270, EC 1.2.4.1). Catalysed by pyruvate dehydrogenase E1 component subunit alpha: pdha1a; pyruvate dehydrogenase E1 component subunit beta: pdhb.
(3) [Dihydrolipoyllysine-residue acetyltransferase] S-acetyldihydrolipoyllysine => Acetyl-CoA + Enzyme N6-(dihydrolipoyl)lysine. Acetyl-CoA + Enzyme N6-(dihydrolipoyl)lysine <=> CoA + [Dihydrolipoyllysine-residue acetyltransferase] S-acetyldihydrolipoyllysine (R02569, EC 2.3.1.12). Catalysed by pyruvate dehydrogenase E2 component (dihydrolipoyllysine-residue acetyltransferase): dlat (113573786).
- Alternative to steps 1-3: Pyruvate => Acetyl-CoA. Pyruvate + CoA + NAD+ <=> Acetyl-CoA + CO2 + NADH + H+ (R00209, EC 1.2.1.104). Catalysed by pyruvate dehydrogenase E1 component subunit alpha: pdha1a; pyruvate dehydrogenase E1 component subunit beta: pdhb; dihydrolipoyl dehydrogenase: dld (113584051); pyruvate dehydrogenase E2 component (dihydrolipoyllysine-residue acetyltransferase): dlat.
(4) Enzyme N6-(dihydrolipoyl)lysine <=> Enzyme N6-(lipoyl)lysine. Enzyme N6-(dihydrolipoyl)lysine + NAD+ <=> Enzyme N6-(lipoyl)lysine + NADH + H+ (R07618, EC 1.8.1.4). Catalysed by dihydrolipoyl dehydrogenase: dld.

Reaction sequence 2:
(1) Glycine + Lipoylprotein <=> [Protein]-S8-aminomethyldihydrolipoyllysine + CO2 (R03425, EC 1.4.4.2). Catalysed by glycine cleavage system P protein (glycine dehydrogenase): gldc (113572937).
(2) [Protein]-S8-aminomethyldihydrolipoyllysine + Tetrahydrofolate <=> Dihydrolipoylprotein + 5,10-Methylenetetrahydrofolate + Ammonia (R04125, EC 2.1.2.10). Catalysed by glycine cleavage system T protein (aminomethyltransferase): amt (113575842).
(3) Dihydrolipoylprotein <=> Lipoylprotein. Dihydrolipoylprotein + NAD+ <=> Lipoylprotein + NADH + H+ (R03815, EC 1.8.1.4). Catalysed by dihydrolipoyl dehydrogenase: dld.
(4) From the substrate of step 2: Glycine + Tetrahydrofolate => Ammonia + 5,10-Methylenetetrahydrofolate. Glycine + Tetrahydrofolate + NAD+ <=> 5,10-Methylenetetrahydrofolate + Ammonia + CO2 + NADH + H+ (R01221, EC 1.4.1.27). Catalysed by glycine cleavage system P protein (glycine dehydrogenase): gldc; dihydrolipoyl dehydrogenase: dld; glycine cleavage system T protein (aminomethyltransferase): amt; glycine cleavage system H protein: gcsha (113570901), gcshb (113578052).

Reaction sequence 3:
(1) Octanoyl-[acp] => [Glycine cleavage system H]-N6-octanoyl-L-lysine. Octanoyl-[acp] + Glycine cleavage system H <=> [Glycine cleavage system H]-N6-octanoyl-L-lysine + Acyl-carrier protein (R12428, EC 2.3.1.181). Catalysed by lipoyl(octanoyl) transferase 2: lipt2 (113574722).
(2) [Glycine cleavage system H]-N6-octanoyl-L-lysine => Dihydrolipoylprotein. [Glycine cleavage system H]-N6-octanoyl-L-lysine + [Fe-S] cluster scaffold protein carrying a [4Fe-4S]2+ cluster + 2 S-Adenosyl-L-methionine + 2 Reduced [2Fe-2S] ferredoxin + 8 H+ <=> Dihydrolipoylprotein + [Fe-S] cluster scaffold protein + 2 Hydrogen sulfide + 4 Fe2+ + 2 L-Methionine + 2 5'-Deoxyadenosine + 2 Oxidized [2Fe-2S] ferredoxin (R12424, EC 2.8.1.8). Catalysed by lipoyl synthase: lias (113579969).
(3) Dihydrolipoylprotein => Enzyme N6-(dihydrolipoyl)lysine. Dihydrolipoylprotein + Lipoyl-carrier protein E2 <=> Glycine cleavage system H + Enzyme N6-(dihydrolipoyl)lysine (R12432, EC 2.3.1.204). Catalysed by lipoyltransferase 1: lipt1 (113580348).

Reaction sequence 4:
(1) Octanoyl-[acp] => [Lipoyl-carrier protein E2]-N6-octanoyl-L-lysine. Octanoyl-[acp] + Lipoyl-carrier protein E2 <=> [Lipoyl-carrier protein E2]-N6-octanoyl-L-lysine + Acyl-carrier protein (R12427, EC 2.3.1.181). Catalysed by lipoyltransferase 1: lipt1.
(2) [Lipoyl-carrier protein E2]-N6-octanoyl-L-lysine => Enzyme N6-(dihydrolipoyl)lysine. [Lipoyl-carrier protein E2]-N6-octanoyl-L-lysine + [Fe-S] cluster scaffold protein carrying a [4Fe-4S]2+ cluster + 2 S-Adenosyl-L-methionine + 2 Reduced [2Fe-2S] ferredoxin + 8 H+ <=> Enzyme N6-(dihydrolipoyl)lysine + [Fe-S] cluster scaffold protein + 2 Hydrogen sulfide + 4 Fe2+ + 2 L-Methionine + 2 5'-Deoxyadenosine + 2 Oxidized [2Fe-2S] ferredoxin (R12423, EC 2.8.1.8). Catalysed by lipoyl synthase: lias.
(3) From the substrate of step 1: Octanoyl-[acp] => [Glycine cleavage system H]-N6-octanoyl-L-lysine. Reaction R12428 (lipt2), as in step 1 of reaction sequence 3.
(4) [Glycine cleavage system H]-N6-octanoyl-L-lysine => Dihydrolipoylprotein. Reaction R12424 (lias), as in step 2 of reaction sequence 3.

Further reactions:
- Links Enzyme N6-(dihydrolipoyl)lysine + 2-Methylpropanoyl-CoA and [Dihydrolipoyllysine-residue (2-methylpropanoyl)transferase] S-(2-methylpropanoyl)dihydrolipoyllysine. 2-Methylpropanoyl-CoA + Enzyme N6-(dihydrolipoyl)lysine <=> CoA + [Dihydrolipoyllysine-residue (2-methylpropanoyl)transferase] S-(2-methylpropanoyl)dihydrolipoyllysine (R02662, EC 2.3.1.168). Catalysed by 2-oxoisovalerate dehydrogenase E2 component (dihydrolipoyl transacylase): dbt (113574464), 113584246.
- Links Enzyme N6-(dihydrolipoyl)lysine + (S)-2-Methylbutanoyl-CoA and [Dihydrolipoyllysine-residue (2-methylpropanoyl)transferase] S-(2-methylbutanoyl)dihydrolipoyllysine. (S)-2-Methylbutanoyl-CoA + Enzyme N6-(dihydrolipoyl)lysine <=> CoA + [Dihydrolipoyllysine-residue (2-methylpropanoyl)transferase] S-(2-methylbutanoyl)dihydrolipoyllysine (R03174, EC 2.3.1.168). Catalysed by 2-oxoisovalerate dehydrogenase E2 component (dihydrolipoyl transacylase): dbt, 113584246.
- Links Enzyme N6-(dihydrolipoyl)lysine + 3-Methylbutanoyl-CoA and [Dihydrolipoyllysine-residue (2-methylpropanoyl)transferase] S-(3-methylbutanoyl)dihydrolipoyllysine. 3-Methylbutanoyl-CoA + Enzyme N6-(dihydrolipoyl)lysine <=> CoA + [Dihydrolipoyllysine-residue (2-methylpropanoyl)transferase] S-(3-methylbutanoyl)dihydrolipoyllysine (R04097, EC 2.3.1.168). Catalysed by 2-oxoisovalerate dehydrogenase E2 component (dihydrolipoyl transacylase): dbt, 113584246.
- 2-Oxoglutarate + Thiamin diphosphate => 3-Carboxy-1-hydroxypropyl-ThPP. 2-Oxoglutarate + Thiamin diphosphate <=> 3-Carboxy-1-hydroxypropyl-ThPP + CO2 (R00621, EC 1.2.4.2). Catalysed by 2-oxoglutarate dehydrogenase E1 component: ogdhb (113583610), ogdha (113590239).
- 3-Carboxy-1-hydroxypropyl-ThPP + Enzyme N6-(lipoyl)lysine <=> [Dihydrolipoyllysine-residue succinyltransferase] S-succinyldihydrolipoyllysine + Thiamin diphosphate (R03316, EC 1.2.4.2). Catalysed by 2-oxoglutarate dehydrogenase E1 component: ogdhb, ogdha.
- Links Thiamin diphosphate + 3-Methyl-2-oxobutanoic acid and 2-Methyl-1-hydroxypropyl-ThPP. 3-Methyl-2-oxobutanoic acid + Thiamin diphosphate <=> 2-Methyl-1-hydroxypropyl-ThPP + CO2 (R07599, EC 1.2.4.4). Catalysed by 2-oxoisovalerate dehydrogenase E1 component subunit alpha: bckdha (113589579); 2-oxoisovalerate dehydrogenase E1 component subunit beta: bckdhb (113572547).
- Links 2-Methyl-1-hydroxypropyl-ThPP + Enzyme N6-(lipoyl)lysine and Thiamin diphosphate + [Dihydrolipoyllysine-residue (2-methylpropanoyl)transferase] S-(2-methylpropanoyl)dihydrolipoyllysine. 2-Methyl-1-hydroxypropyl-ThPP + Enzyme N6-(lipoyl)lysine <=> [Dihydrolipoyllysine-residue (2-methylpropanoyl)transferase] S-(2-methylpropanoyl)dihydrolipoyllysine + Thiamin diphosphate (R07600, EC 1.2.4.4). Catalysed by 2-oxoisovalerate dehydrogenase E1 component subunit alpha: bckdha; 2-oxoisovalerate dehydrogenase E1 component subunit beta: bckdhb.
- Links Thiamin diphosphate + 4-Methyl-2-oxopentanoate and 3-Methyl-1-hydroxybutyl-ThPP. 4-Methyl-2-oxopentanoate + Thiamin diphosphate <=> 3-Methyl-1-hydroxybutyl-ThPP + CO2 (R07601, EC 1.2.4.4). Catalysed by 2-oxoisovalerate dehydrogenase E1 component subunit alpha: bckdha; 2-oxoisovalerate dehydrogenase E1 component subunit beta: bckdhb.
- Links 3-Methyl-1-hydroxybutyl-ThPP + Enzyme N6-(lipoyl)lysine and Thiamin diphosphate + [Dihydrolipoyllysine-residue (2-methylpropanoyl)transferase] S-(3-methylbutanoyl)dihydrolipoyllysine. 3-Methyl-1-hydroxybutyl-ThPP + Enzyme N6-(lipoyl)lysine <=> [Dihydrolipoyllysine-residue (2-methylpropanoyl)transferase] S-(3-methylbutanoyl)dihydrolipoyllysine + Thiamin diphosphate (R07602, EC 1.2.4.4). Catalysed by 2-oxoisovalerate dehydrogenase E1 component subunit alpha: bckdha; 2-oxoisovalerate dehydrogenase E1 component subunit beta: bckdhb.
- Links Thiamin diphosphate + (S)-3-Methyl-2-oxopentanoic acid and 2-Methyl-1-hydroxybutyl-ThPP. (S)-3-Methyl-2-oxopentanoic acid + Thiamin diphosphate <=> 2-Methyl-1-hydroxybutyl-ThPP + CO2 (R07603, EC 1.2.4.4). Catalysed by 2-oxoisovalerate dehydrogenase E1 component subunit alpha: bckdha; 2-oxoisovalerate dehydrogenase E1 component subunit beta: bckdhb.
- Links 2-Methyl-1-hydroxybutyl-ThPP + Enzyme N6-(lipoyl)lysine and Thiamin diphosphate + [Dihydrolipoyllysine-residue (2-methylpropanoyl)transferase] S-(2-methylbutanoyl)dihydrolipoyllysine. 2-Methyl-1-hydroxybutyl-ThPP + Enzyme N6-(lipoyl)lysine <=> [Dihydrolipoyllysine-residue (2-methylpropanoyl)transferase] S-(2-methylbutanoyl)dihydrolipoyllysine + Thiamin diphosphate (R07604, EC 1.2.4.4). Catalysed by 2-oxoisovalerate dehydrogenase E1 component subunit alpha: bckdha; 2-oxoisovalerate dehydrogenase E1 component subunit beta: bckdhb.
- Thiamin diphosphate + 2-Oxoadipate => 4-Carboxy-1-hydroxybutyryl-ThPP. 2-Oxoadipate + Thiamin diphosphate <=> 4-Carboxy-1-hydroxybutyryl-ThPP + CO2 (R13166, EC 1.2.4.-). Catalysed by 2-oxoadipate dehydrogenase E1 component: dhtkd1 (113584502).
- 4-Carboxy-1-hydroxybutyryl-ThPP + Enzyme N6-(lipoyl)lysine <=> [Dihydrolipoyllysine-residue succinyltransferase] S-glutaryldihydrolipoyllysine + Thiamin diphosphate (R13167, EC 1.2.4.-). Catalysed by 2-oxoadipate dehydrogenase E1 component: dhtkd1.
- [Dihydrolipoyllysine-residue succinyltransferase] S-glutaryldihydrolipoyllysine => Enzyme N6-(dihydrolipoyl)lysine + Glutaryl-CoA. Glutaryl-CoA + Enzyme N6-(dihydrolipoyl)lysine <=> CoA + [Dihydrolipoyllysine-residue succinyltransferase] S-glutaryldihydrolipoyllysine (R02571, EC 2.3.1.61). Catalysed by 2-oxoglutarate dehydrogenase E2 component (dihydrolipoamide succinyltransferase): dlst (113585928).
- [Dihydrolipoyllysine-residue succinyltransferase] S-succinyldihydrolipoyllysine => Succinyl-CoA + Enzyme N6-(dihydrolipoyl)lysine. Succinyl-CoA + Enzyme N6-(dihydrolipoyl)lysine <=> CoA + [Dihydrolipoyllysine-residue succinyltransferase] S-succinyldihydrolipoyllysine (R02570, EC 2.3.1.61). Catalysed by 2-oxoglutarate dehydrogenase E2 component (dihydrolipoamide succinyltransferase): dlst.
- Lipoyl-AMP => Enzyme N6-(lipoyl)lysine. Lipoyl-AMP + Lipoyl-carrier protein E2 <=> Enzyme N6-(lipoyl)lysine + AMP (R12450). Catalysed by lipoyltransferase 1: lipt1.

This pathway is Lipoic acid metabolism - Electrophorus electricus (electric eel).
KEGG pathway eee00785
Class: Metabolism > Metabolism of cofactors and vitamins

Modules complete in this genome:
- Glycine cleavage system (M00621)
- Pyruvate oxidation, pyruvate => acetyl-CoA (M00307)
- Lipoic acid biosynthesis, eukaryotes, octanoyl-ACP => dihydrolipoyl-H (M00882)
- Lipoic acid biosynthesis, animals and bacteria, octanoyl-ACP => dihydrolipoyl-H => dihydrolipoyl-E2 (M00883)
